Clusters of the STRING functional association network
Organism: Kuraishia capsulata CBS 1993

Mixed, incl. EF-hand domain, and IQ motif, EF-hand binding site: W6MFB0_9ASCO, W6MFR8_9ASCO, W6MFS5_9ASCO, W6MGL5_9ASCO, W6MIM0_9ASCO, W6MIP4_9ASCO, W6MIU7_9ASCO, SHE3, W6MJ69_9ASCO, W6MJT5_9ASCO, W6MJW0_9ASCO, W6MJW9_9ASCO, W6MKS1_9ASCO, W6MKU6_9ASCO, W6MLS9_9ASCO, W6MMF1_9ASCO, W6MMI9_9ASCO, W6MNE5_9ASCO, W6MQ27_9ASCO, W6MQM3_9ASCO, W6MQR4_9ASCO, W6MSE7_9ASCO, W6MSU1_9ASCO, W6MUZ6_9ASCO, W6MWU1_9ASCO
Mixed, incl. Amidase activity, and Carbon-nitrogen ligase activity, with glutamine as amido-N-donor: W6MHL5_9ASCO, W6MHM1_9ASCO, W6MHN2_9ASCO, W6MKI7_9ASCO, W6MKJ7_9ASCO, HER2, W6MN13_9ASCO, W6MQ40_9ASCO, PET112, W6MQE8_9ASCO, W6MQN1_9ASCO, W6MRH0_9ASCO, W6MSD6_9ASCO, W6MSE8_9ASCO, W6MTG9_9ASCO, W6MTS8_9ASCO, W6MUF9_9ASCO, W6MUS6_9ASCO, W6MVX7_9ASCO, W6MXF8_9ASCO, W6MXP6_9ASCO
Amidase signature domain, and SGNH hydrolase superfamily: W6MKI7_9ASCO, W6MKJ7_9ASCO, HER2, PET112, W6MRH0_9ASCO, W6MSE8_9ASCO, W6MTS8_9ASCO, W6MUF9_9ASCO, W6MXF8_9ASCO, W6MXP6_9ASCO
glutamyl-tRNA(Gln) amidotransferase complex, and Amidase activity: W6MKI7_9ASCO, HER2, PET112, W6MRH0_9ASCO, W6MSE8_9ASCO
Mixed, incl. Asparagine metabolic process, and Positive regulation of cellular amine metabolic process: W6MHL5_9ASCO, W6MHM1_9ASCO, W6MHN2_9ASCO, W6MQ40_9ASCO, W6MQE8_9ASCO, W6MQN1_9ASCO, W6MSD6_9ASCO, W6MTG9_9ASCO, W6MUS6_9ASCO, W6MVX7_9ASCO
Mixed, incl. EF-hand domain, and IQ motif, EF-hand binding site: W6MFR8_9ASCO, W6MFS5_9ASCO, W6MGL5_9ASCO, W6MIM0_9ASCO, W6MIP4_9ASCO, W6MIU7_9ASCO, SHE3, W6MJ69_9ASCO, W6MJW0_9ASCO, W6MJW9_9ASCO, W6MKS1_9ASCO, W6MKU6_9ASCO, W6MLS9_9ASCO, W6MMI9_9ASCO, W6MNE5_9ASCO, W6MQM3_9ASCO, W6MQR4_9ASCO, W6MSU1_9ASCO, W6MUZ6_9ASCO, W6MWU1_9ASCO
Asparagine metabolic process, and Regulation of proline metabolic process: W6MQ40_9ASCO, W6MQE8_9ASCO, W6MQN1_9ASCO, W6MSD6_9ASCO, W6MTG9_9ASCO
Mixed, incl. Glutamine family amino acid biosynthetic process, and Carbon-nitrogen hydrolase: W6MF70_9ASCO, W6MFD1_9ASCO, W6MFM5_9ASCO, W6MGL4_9ASCO, W6MH62_9ASCO, W6MHW4_9ASCO, W6MI05_9ASCO, MEU1, W6MIE8_9ASCO, W6MII1_9ASCO, W6MIK5_9ASCO, W6MIN1_9ASCO, W6MIW4_9ASCO, W6MJH2_9ASCO, W6MJH6_9ASCO, W6MJV5_9ASCO, W6MJW7_9ASCO, W6MJZ5_9ASCO, W6MK68_9ASCO, W6MKM5_9ASCO, W6ML37_9ASCO, W6MLR3_9ASCO, W6MLY9_9ASCO, W6MM95_9ASCO, W6MMI5_9ASCO, W6MN25_9ASCO, W6MNI4_9ASCO, W6MP75_9ASCO, W6MPL0_9ASCO, W6MPN7_9ASCO, W6MPP6_9ASCO, W6MRD5_9ASCO, W6MRX4_9ASCO, W6MS17_9ASCO, W6MS62_9ASCO, W6MT67_9ASCO, W6MTA5_9ASCO, W6MUR6_9ASCO, W6MV32_9ASCO, W6MVD6_9ASCO, W6MVG9_9ASCO, W6MVL4_9ASCO, W6MVZ1_9ASCO, W6MWB5_9ASCO, W6MWD6_9ASCO, W6MX60_9ASCO, W6MXI0_9ASCO, W6MXN0_9ASCO, W6MXR5_9ASCO, W6MY52_9ASCO
Mixed, incl. Glutamine family amino acid biosynthetic process, and Metabolism of polyamines: W6MFD1_9ASCO, W6MFM5_9ASCO, W6MGL4_9ASCO, W6MH62_9ASCO, W6MHW4_9ASCO, W6MI05_9ASCO, MEU1, W6MIK5_9ASCO, W6MIW4_9ASCO, W6MJH2_9ASCO, W6MJH6_9ASCO, W6MJW7_9ASCO, W6MJZ5_9ASCO, W6MK68_9ASCO, W6MLR3_9ASCO, W6MLY9_9ASCO, W6MM95_9ASCO, W6MMI5_9ASCO, W6MN25_9ASCO, W6MNI4_9ASCO, W6MP75_9ASCO, W6MPL0_9ASCO, W6MPN7_9ASCO, W6MPP6_9ASCO, W6MRD5_9ASCO, W6MS62_9ASCO, W6MT67_9ASCO, W6MTA5_9ASCO, W6MV32_9ASCO, W6MVZ1_9ASCO, W6MWD6_9ASCO, W6MX60_9ASCO, W6MXI0_9ASCO, W6MXN0_9ASCO, W6MXR5_9ASCO, W6MY52_9ASCO
Glutamine family amino acid biosynthetic process, and Peptidase C45: W6MFD1_9ASCO, W6MFM5_9ASCO, W6MH62_9ASCO, W6MI05_9ASCO, W6MIK5_9ASCO, W6MIW4_9ASCO, W6MJH2_9ASCO, W6MJW7_9ASCO, W6MK68_9ASCO, W6MLR3_9ASCO, W6MM95_9ASCO, W6MMI5_9ASCO, W6MN25_9ASCO, W6MP75_9ASCO, W6MPL0_9ASCO, W6MRD5_9ASCO, W6MT67_9ASCO, W6MTA5_9ASCO, W6MVZ1_9ASCO, W6MXI0_9ASCO, W6MXN0_9ASCO, W6MXR5_9ASCO
Arginine metabolic process, and Peptidase C45: W6MFM5_9ASCO, W6MI05_9ASCO, W6MIW4_9ASCO, W6MJH2_9ASCO, W6MJW7_9ASCO, W6MLR3_9ASCO, W6MM95_9ASCO, W6MMI5_9ASCO, W6MN25_9ASCO, W6MP75_9ASCO, W6MPL0_9ASCO, W6MRD5_9ASCO, W6MT67_9ASCO, W6MVZ1_9ASCO, W6MXI0_9ASCO
EF-hand domain, and Ca2+ pathway: W6MFR8_9ASCO, W6MFS5_9ASCO, W6MGL5_9ASCO, W6MIM0_9ASCO, W6MIP4_9ASCO, W6MIU7_9ASCO, W6MJW0_9ASCO, W6MJW9_9ASCO, W6MKS1_9ASCO, W6MLS9_9ASCO, W6MNE5_9ASCO, W6MQM3_9ASCO, W6MQR4_9ASCO, W6MSU1_9ASCO, W6MUZ6_9ASCO
Arginine metabolic process: W6MFM5_9ASCO, W6MI05_9ASCO, W6MJH2_9ASCO, W6MM95_9ASCO, W6MMI5_9ASCO, W6MN25_9ASCO, W6MP75_9ASCO, W6MRD5_9ASCO, W6MVZ1_9ASCO, W6MXI0_9ASCO
Arginine biosynthetic process: W6MI05_9ASCO, W6MM95_9ASCO, W6MP75_9ASCO, W6MVZ1_9ASCO, W6MXI0_9ASCO
Proline metabolic process: W6MH62_9ASCO, W6MK68_9ASCO, W6MTA5_9ASCO, W6MXN0_9ASCO, W6MXR5_9ASCO
Actin lateral binding, and Myosin II complex: W6MIP4_9ASCO, W6MJW9_9ASCO, W6MKS1_9ASCO, W6MLS9_9ASCO, W6MQR4_9ASCO
Metabolism of polyamines, and Saccharopine dehydrogenase activity: W6MGL4_9ASCO, MEU1, W6MJH6_9ASCO, W6MJZ5_9ASCO, W6MLY9_9ASCO, W6MNI4_9ASCO, W6MPN7_9ASCO, W6MPP6_9ASCO, W6MV32_9ASCO, W6MWD6_9ASCO, W6MX60_9ASCO, W6MY52_9ASCO
Polyamine biosynthetic process, and Phosphorylase superfamily: W6MGL4_9ASCO, MEU1, W6MJH6_9ASCO, W6MPP6_9ASCO, W6MV32_9ASCO, W6MWD6_9ASCO
Oxoprolinase family, and Nitrilase/cyanide hydratase, conserved site: W6MII1_9ASCO, W6MIN1_9ASCO, W6MJV5_9ASCO, W6MKM5_9ASCO, W6ML37_9ASCO, W6MUR6_9ASCO, W6MVD6_9ASCO, W6MVG9_9ASCO, W6MVL4_9ASCO, W6MWB5_9ASCO
Hydantoinase B/oxoprolinase, and Nitrilase/cyanide hydratase, conserved site: W6MIN1_9ASCO, W6MJV5_9ASCO, W6MKM5_9ASCO, W6MVG9_9ASCO, W6MWB5_9ASCO
Protein of unknown function DUF917, and Omega-amidase activity: W6MII1_9ASCO, W6ML37_9ASCO, W6MUR6_9ASCO, W6MVD6_9ASCO, W6MVL4_9ASCO
Mixed, incl. Aldo/keto reductase family, and Vitamin B6 metabolism: W6MFJ7_9ASCO, W6MFU8_9ASCO, W6MG00_9ASCO, W6MGT2_9ASCO, W6MH80_9ASCO, W6MHL1_9ASCO, W6MHT1_9ASCO, W6MIM8_9ASCO, W6MIU6_9ASCO, W6MJ82_9ASCO, W6MJM5_9ASCO, W6MKJ0_9ASCO, W6MKL8_9ASCO, W6ML22_9ASCO, W6MLG1_9ASCO, W6MLL8_9ASCO, W6MLW8_9ASCO, W6MLX5_9ASCO, W6MM27_9ASCO, W6MMG2_9ASCO, W6MMK5_9ASCO, W6MN20_9ASCO, W6MNB1_9ASCO, W6MNL4_9ASCO, W6MPP5_9ASCO, W6MPP7_9ASCO, W6MPR8_9ASCO, W6MPS5_9ASCO, W6MQ26_9ASCO, W6MQE9_9ASCO, W6MQW5_9ASCO, W6MR04_9ASCO, W6MR08_9ASCO, W6MR94_9ASCO, W6MRD6_9ASCO, W6MRQ6_9ASCO, W6MRS3_9ASCO, W6MS40_9ASCO, W6MSM7_9ASCO, W6MT31_9ASCO, W6MTS2_9ASCO, W6MU51_9ASCO, W6MUB7_9ASCO, W6MUK8_9ASCO, W6MV31_9ASCO, W6MVN2_9ASCO, W6MWB1_9ASCO, W6MWH4_9ASCO, W6MWJ8_9ASCO, W6MWL9_9ASCO, W6MWU5_9ASCO, W6MXF2_9ASCO, W6MXI1_9ASCO, W6MXR2_9ASCO
Mixed, incl. Aldo/keto reductase family, and Vitamin B6 metabolism: W6MFJ7_9ASCO, W6MFU8_9ASCO, W6MG00_9ASCO, W6MGT2_9ASCO, W6MH80_9ASCO, W6MHL1_9ASCO, W6MHT1_9ASCO, W6MIM8_9ASCO, W6MIU6_9ASCO, W6MJ82_9ASCO, W6MJM5_9ASCO, W6MKJ0_9ASCO, W6MKL8_9ASCO, W6ML22_9ASCO, W6MLG1_9ASCO, W6MLL8_9ASCO, W6MLW8_9ASCO, W6MLX5_9ASCO, W6MM27_9ASCO, W6MMK5_9ASCO, W6MN20_9ASCO, W6MNB1_9ASCO, W6MNL4_9ASCO, W6MPP5_9ASCO, W6MPP7_9ASCO, W6MPR8_9ASCO, W6MQ26_9ASCO, W6MQE9_9ASCO, W6MQW5_9ASCO, W6MR04_9ASCO, W6MR08_9ASCO, W6MR94_9ASCO, W6MRD6_9ASCO, W6MRQ6_9ASCO, W6MS40_9ASCO, W6MT31_9ASCO, W6MTS2_9ASCO, W6MUB7_9ASCO, W6MV31_9ASCO, W6MVN2_9ASCO, W6MWB1_9ASCO, W6MWH4_9ASCO, W6MWJ8_9ASCO, W6MWL9_9ASCO, W6MWU5_9ASCO, W6MXF2_9ASCO, W6MXR2_9ASCO
Aldo/keto reductase family, and DapA-like: W6MFU8_9ASCO, W6MG00_9ASCO, W6MGT2_9ASCO, W6MH80_9ASCO, W6MHL1_9ASCO, W6MIM8_9ASCO, W6MIU6_9ASCO, W6MKJ0_9ASCO, W6ML22_9ASCO, W6MLG1_9ASCO, W6MLL8_9ASCO, W6MLW8_9ASCO, W6MLX5_9ASCO, W6MM27_9ASCO, W6MMK5_9ASCO, W6MNB1_9ASCO, W6MNL4_9ASCO, W6MPP5_9ASCO, W6MPP7_9ASCO, W6MPR8_9ASCO, W6MQ26_9ASCO, W6MQE9_9ASCO, W6MQW5_9ASCO, W6MR04_9ASCO, W6MR08_9ASCO, W6MR94_9ASCO, W6MRD6_9ASCO, W6MRQ6_9ASCO, W6MS40_9ASCO, W6MT31_9ASCO, W6MTS2_9ASCO, W6MV31_9ASCO, W6MVN2_9ASCO, W6MWB1_9ASCO, W6MWH4_9ASCO, W6MWL9_9ASCO, W6MWU5_9ASCO, W6MXF2_9ASCO, W6MXR2_9ASCO
Aldo/keto reductase family: W6MG00_9ASCO, W6MH80_9ASCO, W6MIM8_9ASCO, W6MIU6_9ASCO, W6MKJ0_9ASCO, W6ML22_9ASCO, W6MLL8_9ASCO, W6MLX5_9ASCO, W6MM27_9ASCO, W6MMK5_9ASCO, W6MNB1_9ASCO, W6MNL4_9ASCO, W6MQE9_9ASCO, W6MR04_9ASCO, W6MR08_9ASCO, W6MRD6_9ASCO, W6MS40_9ASCO, W6MTS2_9ASCO, W6MVN2_9ASCO, W6MWB1_9ASCO, W6MWH4_9ASCO, W6MWL9_9ASCO, W6MWU5_9ASCO, W6MXR2_9ASCO
Aldo/keto reductase family: W6MG00_9ASCO, W6MH80_9ASCO, W6MIM8_9ASCO, W6MIU6_9ASCO, W6MKJ0_9ASCO, W6ML22_9ASCO, W6MM27_9ASCO, W6MMK5_9ASCO, W6MNB1_9ASCO, W6MNL4_9ASCO, W6MR04_9ASCO, W6MR08_9ASCO, W6MRD6_9ASCO, W6MS40_9ASCO, W6MWB1_9ASCO, W6MWH4_9ASCO, W6MWL9_9ASCO, W6MWU5_9ASCO, W6MXR2_9ASCO
Aldo/keto reductase family: W6MH80_9ASCO, W6MIU6_9ASCO, W6MKJ0_9ASCO, W6MM27_9ASCO, W6MMK5_9ASCO, W6MNB1_9ASCO, W6MR04_9ASCO, W6MR08_9ASCO, W6MRD6_9ASCO, W6MS40_9ASCO, W6MWB1_9ASCO, W6MWU5_9ASCO, W6MXR2_9ASCO
Aryl-alcohol dehydrogenase (NADP+) activity, and Aldo/keto reductase, conserved site: W6MIU6_9ASCO, W6MKJ0_9ASCO, W6MR08_9ASCO, W6MRD6_9ASCO, W6MXR2_9ASCO
Arabinose catabolic process, and Aldo-keto reductase family 3C2/3: W6MM27_9ASCO, W6MNB1_9ASCO, W6MR04_9ASCO, W6MS40_9ASCO, W6MWU5_9ASCO
Aldo/keto reductase family: W6MG00_9ASCO, W6MIM8_9ASCO, W6ML22_9ASCO, W6MNL4_9ASCO, W6MWH4_9ASCO, W6MWL9_9ASCO
Mixed, incl. DapA-like, and Glyoxylate metabolic process: W6MFU8_9ASCO, W6MHL1_9ASCO, W6MLG1_9ASCO, W6MLW8_9ASCO, W6MPP5_9ASCO, W6MPP7_9ASCO, W6MPR8_9ASCO, W6MQ26_9ASCO, W6MQW5_9ASCO, W6MR94_9ASCO, W6MRQ6_9ASCO, W6MV31_9ASCO, W6MXF2_9ASCO
Glyoxylate cycle, and D-amino-acid oxidase: W6MHL1_9ASCO, W6MLG1_9ASCO, W6MPP7_9ASCO, W6MR94_9ASCO, W6MV31_9ASCO
DapA-like, and L-rhamnonate dehydratase-like: W6MFU8_9ASCO, W6MPP5_9ASCO, W6MPR8_9ASCO, W6MQW5_9ASCO, W6MXF2_9ASCO
Mixed, incl. Calcium-mediated signaling, and Regulation of proton transport: W6MFR8_9ASCO, W6MFS5_9ASCO, W6MGL5_9ASCO, W6MIM0_9ASCO, W6MJW0_9ASCO, W6MSU1_9ASCO, W6MUZ6_9ASCO
Vitamin B6 metabolism: W6MFJ7_9ASCO, W6MHT1_9ASCO, W6MJM5_9ASCO, W6MKL8_9ASCO, W6MN20_9ASCO, W6MWJ8_9ASCO
Impact family, and Caspase domain: W6MMG2_9ASCO, W6MPS5_9ASCO, W6MSM7_9ASCO, W6MU51_9ASCO, W6MUK8_9ASCO
Metabolism of nucleotides, and One carbon pool by folate: W6MF45_9ASCO, W6MFC2_9ASCO, HAM1, W6MFL8_9ASCO, W6MFY2_9ASCO, W6MGE7_9ASCO, W6MGQ4_9ASCO, W6MH52_9ASCO, W6MHV1_9ASCO, W6MI07_9ASCO, W6MI08_9ASCO, W6MIH1_9ASCO, W6MJ85_9ASCO, W6MKI4_9ASCO, W6ML01_9ASCO, W6ML19_9ASCO, W6MLE3_9ASCO, W6MLL0_9ASCO, W6MLS7_9ASCO, ADK1, W6MLW1_9ASCO, W6MM30_9ASCO, W6MNM7_9ASCO, W6MPU1_9ASCO, W6MQ14_9ASCO, W6MQU3_9ASCO, W6MR52_9ASCO, W6MR68_9ASCO, W6MRP1_9ASCO, W6MRQ2_9ASCO, W6MRR9_9ASCO, W6MS22_9ASCO, W6MS34_9ASCO, ADK2, W6MSN8_9ASCO, W6MSV7_9ASCO, AAH1, W6MTJ7_9ASCO, W6MTP9_9ASCO, W6MTT0_9ASCO, W6MTW1_9ASCO, URA6, W6MUE5_9ASCO, W6MUG6_9ASCO, W6MUM3_9ASCO, W6MVG7_9ASCO, OLA1, W6MX25_9ASCO, W6MX29_9ASCO, W6MX35_9ASCO
Purine nucleoside monophosphate metabolic process, and One carbon pool by folate: W6MF45_9ASCO, HAM1, W6MFL8_9ASCO, W6MFY2_9ASCO, W6MGE7_9ASCO, W6MH52_9ASCO, W6MHV1_9ASCO, W6MI08_9ASCO, W6MIH1_9ASCO, W6MLE3_9ASCO, W6MLL0_9ASCO, W6MLS7_9ASCO, ADK1, W6MLW1_9ASCO, W6MNM7_9ASCO, W6MQ14_9ASCO, W6MQU3_9ASCO, W6MR52_9ASCO, W6MRP1_9ASCO, W6MRQ2_9ASCO, W6MRR9_9ASCO, W6MS22_9ASCO, W6MS34_9ASCO, ADK2, W6MSN8_9ASCO, W6MSV7_9ASCO, AAH1, W6MTP9_9ASCO, W6MTW1_9ASCO, URA6, W6MUE5_9ASCO, W6MUG6_9ASCO, W6MUM3_9ASCO, OLA1, W6MX25_9ASCO, W6MX29_9ASCO, W6MX35_9ASCO
Purine nucleoside monophosphate metabolic process, and Uridine-diphosphatase activity: HAM1, W6MFL8_9ASCO, W6MGE7_9ASCO, W6MHV1_9ASCO, W6MI08_9ASCO, W6MIH1_9ASCO, ADK1, W6MLW1_9ASCO, W6MNM7_9ASCO, W6MRP1_9ASCO, W6MRQ2_9ASCO, W6MS22_9ASCO, W6MS34_9ASCO, ADK2, W6MSV7_9ASCO, AAH1, W6MTP9_9ASCO, URA6, W6MUE5_9ASCO, W6MUM3_9ASCO, OLA1
Purine-containing compound salvage, and GMP biosynthetic process: HAM1, W6MFL8_9ASCO, W6MHV1_9ASCO, W6MIH1_9ASCO, W6MLW1_9ASCO, W6MRP1_9ASCO, W6MRQ2_9ASCO, W6MS22_9ASCO, W6MS34_9ASCO, W6MSV7_9ASCO, AAH1, W6MUE5_9ASCO, W6MUM3_9ASCO
